Pathway: O-Antigen nucleotide sugar biosynthesis - Eptesicus fuscus (big brown bat)
KEGG pathway efus00541
Organism: Eptesicus fuscus (big brown bat) (Eukaryotes > Animals > Mammals > Chiroptera)
The steps and any description are KEGG's general ones. This genome's genes are matched to them by orthology.
Class: Metabolism > Glycan biosynthesis and metabolism

[CMP-Neu5Ac/Neu5Gc biosynthesis, animals, UDP-GlcNAc => CMP-Neu5Ac => CMP-Neu5Gc (module M00955, complete in this genome)]
(1) UDP-N-acetyl-alpha-D-glucosamine => N-Acetyl-D-mannosamine. UDP-N-acetyl-alpha-D-glucosamine + H2O <=> N-Acetyl-D-mannosamine + UDP (R00414, EC 3.2.1.183). Catalysed by bifunctional UDP-N-acetylglucosamine 2-epimerase / N-acetylmannosamine kinase: GNE (103286594).
(2) N-Acetyl-D-mannosamine => N-Acetyl-D-mannosamine 6-phosphate. ATP + N-Acetyl-D-mannosamine <=> ADP + N-Acetyl-D-mannosamine 6-phosphate (R02705, EC 2.7.1.60). Catalysed by bifunctional UDP-N-acetylglucosamine 2-epimerase / N-acetylmannosamine kinase: GNE.
(3) N-Acetyl-D-mannosamine 6-phosphate <=> N-Acetylneuraminate 9-phosphate. N-Acetylneuraminate 9-phosphate + Orthophosphate <=> N-Acetyl-D-mannosamine 6-phosphate + Phosphoenolpyruvate + H2O (R04435, EC 2.5.1.56, 2.5.1.57). Catalysed by sialic acid synthase: NANS (103286401).
(4) N-Acetylneuraminate 9-phosphate => N-Acetylneuraminate. N-Acetylneuraminate 9-phosphate + H2O <=> N-Acetylneuraminate + Orthophosphate (R01805, EC 3.1.3.29). Catalysed by N-acylneuraminate-9-phosphatase: NANP (103285729).
(5) N-Acetylneuraminate <=> CMP-N-acetylneuraminate. CTP + N-Acetylneuraminate <=> Diphosphate + CMP-N-acetylneuraminate (R01117, EC 2.7.7.43). Catalysed by N-acylneuraminate/3-deoxy-D-glycero-D-galacto-nononate cytidylyltransferase: CMAS (103285147).
(6) CMP-N-acetylneuraminate => CMP-N-glycoloylneuraminate. Reaction R01115. No gene is listed for this step.

[GDP-L-Fuc biosynthesis, GDP-Man => GDP-L-Fuc (module M01016, complete in this genome)]
(1) GDP-mannose => GDP-4-dehydro-6-deoxy-D-mannose. GDP-mannose <=> GDP-4-dehydro-6-deoxy-D-mannose + H2O (R00888, EC 4.2.1.47). Catalysed by GDPmannose 4,6-dehydratase: GMDS (103301887).
(2) GDP-4-dehydro-6-deoxy-D-mannose => GDP-L-fucose. GDP-L-fucose + NADP+ <=> GDP-4-dehydro-6-deoxy-D-mannose + NADPH + H+ (R05692, EC 1.1.1.271). Catalysed by GDP-L-fucose synthase: GFUS (103302665).

[Further reactions]
- UDP-glucose => UDP-glucuronate. UDP-glucose + H2O + 2 NAD+ <=> UDP-glucuronate + 2 NADH + 2 H+ (R00286, EC 1.1.1.22). Catalysed by UDPglucose 6-dehydrogenase: UGDH (103284913).
- dTDP-glucose => dTDP-4-oxo-6-deoxy-D-glucose. dTDP-glucose <=> dTDP-4-oxo-6-deoxy-D-glucose + H2O (R06513, EC 4.2.1.46). Catalysed by dTDP-glucose 4,6-dehydratase: TGDS (103299636).
- D-Mannose 6-phosphate => 3-Deoxy-D-glycero-D-galacto-non-2-ulopyranosonate 9-phosphate. Phosphoenolpyruvate + D-Mannose 6-phosphate + H2O <=> 3-Deoxy-D-glycero-D-galacto-non-2-ulopyranosonate 9-phosphate + Orthophosphate (R11439, EC 2.5.1.132). Catalysed by sialic acid synthase: NANS.
- 3-Deoxy-D-glycero-D-galacto-non-2-ulopyranosonate => CMP-3-deoxy-D-glycero-D-galacto-non-2-ulopyranosonate. CTP + 3-Deoxy-D-glycero-D-galacto-non-2-ulopyranosonate <=> Diphosphate + CMP-3-deoxy-D-glycero-D-galacto-non-2-ulopyranosonate (R11441, EC 2.7.7.92). Catalysed by N-acylneuraminate/3-deoxy-D-glycero-D-galacto-nononate cytidylyltransferase: CMAS.
- D-Mannose 1-phosphate <=> GDP-mannose. GTP + D-Mannose 1-phosphate <=> Diphosphate + GDP-mannose (R00885, EC 2.7.7.13). Catalysed by mannose-1-phosphate guanylyltransferase: GMPPA (103289283), GMPPB (103298783).
- N-Glycoloyl-neuraminate <=> CMP-N-glycoloylneuraminate. CTP + N-Glycoloyl-neuraminate <=> Diphosphate + CMP-N-glycoloylneuraminate (R04215, EC 2.7.7.43). Catalysed by N-acylneuraminate/3-deoxy-D-glycero-D-galacto-nononate cytidylyltransferase: CMAS.
- Ferricytochrome b5 => Ferrocytochrome b5. NADH + 2 Ferricytochrome b5 <=> NAD+ + 2 Ferrocytochrome b5 + H+ (R00100, EC 1.6.2.2). Catalysed by cytochrome-b5 reductase: CYB5R5 (103284196), 103289170, 103294655, 103302926, 103304797.
- N-Acetylneuraminate => N-Acetyl-D-mannosamine. N-Acetylneuraminate <=> N-Acetyl-D-mannosamine + Pyruvate (R01811, EC 4.1.3.3). Catalysed by N-acetylneuraminate lyase: NPL (103290013).
- D-Glucose 1-phosphate <=> UDP-glucose. UTP + D-Glucose 1-phosphate <=> Diphosphate + UDP-glucose (R00289, EC 2.7.7.9). Catalysed by UTP--glucose-1-phosphate uridylyltransferase: UGP2 (103291488).
- N-Acetyl-alpha-D-glucosamine 1-phosphate => UDP-N-acetyl-alpha-D-glucosamine. UTP + N-Acetyl-alpha-D-glucosamine 1-phosphate <=> Diphosphate + UDP-N-acetyl-alpha-D-glucosamine (R00416, EC 2.7.7.23). Catalysed by UDP-N-acetylglucosamine/UDP-N-acetylgalactosamine diphosphorylase: UAP1L1 (103296098), UAP1 (103296490).

[Modules complete in this genome]
- CMP-Neu5Ac/Neu5Gc biosynthesis, animals, UDP-GlcNAc => CMP-Neu5Ac => CMP-Neu5Gc (M00955)
- GDP-L-Fuc biosynthesis, GDP-Man => GDP-L-Fuc (M01016)
